Pathway: O-Antigen nucleotide sugar biosynthesis - Mycobacterium marseillense
KEGG pathway mmal00541
Organism: Mycobacterium marseillense (Prokaryotes > Bacteria > Actinomycetota > Mycobacterium)
Derived from the reference map by orthology, which does not show that the pathway is active here.
Class: Metabolism > Glycan biosynthesis and metabolism

dTDP-L-Rha biosynthesis, Glc-1P => dTDP-L-Rha (module M00793, complete in this genome):
1. D-Glucose 1-phosphate => dTDP-glucose. dTTP + D-Glucose 1-phosphate <=> Diphosphate + dTDP-glucose (R02328, EC 2.7.7.24). Catalysed by glucose-1-phosphate thymidylyltransferase: rfbA (CKJ54_22470).
2. dTDP-glucose => dTDP-4-oxo-6-deoxy-D-glucose. dTDP-glucose <=> dTDP-4-oxo-6-deoxy-D-glucose + H2O (R06513, EC 4.2.1.46). Catalysed by dTDP-glucose 4,6-dehydratase: CKJ54_22115, rfbB (CKJ54_20495).
3. dTDP-4-oxo-6-deoxy-D-glucose <=> dTDP-4-dehydro-beta-L-rhamnose (R06514, EC 5.1.3.13). Catalysed by dTDP-4-dehydrorhamnose 3,5-epimerase: rfbC (CKJ54_20500), CKJ54_05055.
4. dTDP-4-dehydro-beta-L-rhamnose => dTDP-L-rhamnose. dTDP-L-rhamnose + NADP+ <=> dTDP-4-dehydro-beta-L-rhamnose + NADPH + H+ (R02777, EC 1.1.1.133). Catalysed by dTDP-4-dehydrorhamnose reductase: rfbD (CKJ54_19505).

GDP-L-Fuc biosynthesis, GDP-Man => GDP-L-Fuc (module M01016, complete in this genome):
1. GDP-mannose => GDP-4-dehydro-6-deoxy-D-mannose. GDP-mannose <=> GDP-4-dehydro-6-deoxy-D-mannose + H2O (R00888, EC 4.2.1.47). Catalysed by GDPmannose 4,6-dehydratase: gmd (CKJ54_14205).
2. GDP-4-dehydro-6-deoxy-D-mannose => GDP-L-fucose. GDP-L-fucose + NADP+ <=> GDP-4-dehydro-6-deoxy-D-mannose + NADPH + H+ (R05692, EC 1.1.1.271). Catalysed by GDP-L-fucose synthase: CKJ54_14200.

Further reactions:
UDP-glucose => UDP-glucuronate. UDP-glucose + H2O + 2 NAD+ <=> UDP-glucuronate + 2 NADH + 2 H+ (R00286, EC 1.1.1.22). Catalysed by UDPglucose 6-dehydrogenase: CKJ54_22490, CKJ54_14240.
D-Glucose 1-phosphate <=> UDP-glucose. UTP + D-Glucose 1-phosphate <=> Diphosphate + UDP-glucose (R00289, EC 2.7.7.9). Catalysed by UTP--glucose-1-phosphate uridylyltransferase: CKJ54_04830.
N-Acetyl-alpha-D-glucosamine 1-phosphate => UDP-N-acetyl-alpha-D-glucosamine. UTP + N-Acetyl-alpha-D-glucosamine 1-phosphate <=> Diphosphate + UDP-N-acetyl-alpha-D-glucosamine (R00416, EC 2.7.7.23). Catalysed by bifunctional UDP-N-acetylglucosamine pyrophosphorylase / glucosamine-1-phosphate N-acetyltransferase: glmU (CKJ54_05150).

Other genes on the map:
CKJ54_21600: hypothetical protein [K01784; EC 5.1.3.2]
CKJ54_02105: UDP-glucose 4-epimerase [K01784; EC 5.1.3.2]
CKJ54_16990: epimerase [K01784; EC 5.1.3.2]
CKJ54_17575: epimerase [K01784; EC 5.1.3.2]
glf (CKJ54_00995): UDP-galactopyranose mutase [K01854; EC 5.4.99.9]
CKJ54_03930: NAD(P)-dependent oxidoreductase [K08679; EC 5.1.3.6]
CKJ54_11745: NAD(P)-dependent oxidoreductase [K08679; EC 5.1.3.6]
manA (CKJ54_19440): mannose-6-phosphate isomerase, class I [K01809; EC 5.3.1.8]
CKJ54_19450: phosphomannomutase/phosphoglucomutase [K01840; EC 5.4.2.8]
CKJ54_19825: phospho-sugar mutase [K01840; EC 5.4.2.8]

Modules complete in this genome:
dTDP-L-Rha biosynthesis, Glc-1P => dTDP-L-Rha (M00793)
GDP-L-Fuc biosynthesis, GDP-Man => GDP-L-Fuc (M01016)
